# Protein export - Oceanobacillus oncorhynchi
KEGG pathway oon03060
Organism: Oceanobacillus oncorhynchi (Prokaryotes > Bacteria > Bacilli > Oceanobacillus)
The steps and any description are KEGG's general ones. This genome's genes are matched to them by orthology.
Class: Genetic Information Processing > Folding, sorting and degradation

The protein export is the active transport of proteins from the cytoplasm to the exterior of the cell, or to the periplasmic compartment in Gram-negative bacteria. The sec dependent pathway is the general protein export system that transports newly synthesized proteins into or across the cell membrane. The translocation channel is formed from a conserved trimeric membrane protein complex, called the Sec61/SecY complex. The twin-arginine translocation (Tat) pathway is another protein transport system that transports folded proteins in bacteria, archaea, and chloroplasts. Many Tat systems comprise three functionally different membrane proteins, TatA, TatB, and TatC, but TatA and TatE seem to have overlapping functions, with TatA having by far the more important role.

Genes
secY (NP440_00805): preprotein translocase subunit SecY [K03076]
secE (NP440_00590): preprotein translocase subunit SecE [K03073]
secG (NP440_17460): preprotein translocase subunit SecG [K03075]
secDF (NP440_12685): protein translocase subunit SecDF [K12257]
yajC (NP440_12705): preprotein translocase subunit YajC [K03210]
yidC (NP440_22405): membrane protein insertase YidC [K03217]
yidC (NP440_06010): membrane protein insertase YidC [K03217]
secA (NP440_17790): preprotein translocase subunit SecA [K03070; EC 7.4.2.8]
ffh (NP440_14955): signal recognition particle protein [K03106; EC 3.6.5.4]
ftsY (NP440_14965): signal recognition particle-docking protein FtsY [K03110]
NP440_11670: twin-arginine translocase TatA/TatE family subunit [K03116]
tatA (NP440_11860): twin-arginine translocase TatA/TatE family subunit [K03116]
tatA (NP440_11865): twin-arginine translocase TatA/TatE family subunit [K03116]
tatA (NP440_13315): twin-arginine translocase TatA/TatE family subunit [K03116]
NP440_07395: twin-arginine translocase TatA/TatE family subunit [K03116]
tatC (NP440_11855): twin-arginine translocase subunit TatC [K03118]
lepB (NP440_13445): signal peptidase I [K03100; EC 3.4.21.89]
lepB (NP440_13475): signal peptidase I [K03100; EC 3.4.21.89]
lepB (NP440_14920): signal peptidase I [K03100; EC 3.4.21.89]
lepB (NP440_15655): signal peptidase I [K03100; EC 3.4.21.89]
lspA (NP440_15195): signal peptidase II [K03101; EC 3.4.23.36]
